8010 (GEMsforTrophicLevels): Exchange/demand reactions (part 1 of 2)
Organism: Esox lucius
1648 reactions.

1. Transport of Myo-Inositol 1-Phosphate, Proton Symport
   H+ [extracellular] + inositol-1-phosphate [extracellular] <=> H+ [cytosol] + inositol-1-phosphate [cytosol]
   Evidence: PMID 8145081

Boundary reactions, extracellular, both ways: benzo[a]pyrene; naphthalene; aflatoxin B1; trichloroethene; bromobenzene; 7,12-dimethylbenz[a]anthracene; 4-(n-nitrosomethylamino)-1-(3-pyridyl)-1-butanone; 1-nitronaphthalene; 1,1-dichloroethylene; 1,2-dibromoethane; TAG-extraction; chylomicron; SMCFA-blood-pool; propanoate; butyrate; valeric acid; hexanoic acid; heptylic acid; octanoic acid; nonanoic acid; decanoic acid; undecylic acid; NEFA blood pool in; glucose; linoleate; linolenate; phytanic acid; histidine; isoleucine; leucine; lysine; methionine; phenylalanine; threonine; tryptophan; valine; H2O; O2; VLDL; HDL; LDL; chylomicron remnant; VLDL remnant; HDL remnant; LDL remnant; NEFA blood pool out; CO2; alanine; asparagine; glutamine; tyrosine; cysteine; arginine; glycine; proline; serine; aspartate; glutamate; Pi; NH3; sulfate; urate; Fe2+; Na+; HCO3-; H+; zinc; K+; Ca2+; choline; ethanolamine; glycerol; acetate; ornithine; sulfite; phospholipids extracellular pool; methylimidazoleacetic acid; 4-aminobutyrate; dopamine; noradrenaline; 5-hydroxy-L-tryptophan; adrenaline; Fe3+; D-aspartate; D-alanine; ethanol; 5-formyl-THF; PNP; lactose; H2S; 1-methylnicotinamide; thiamin-P; thiamin-PPP; heme; dihydroneopterin; biotin; biocytin; heparan sulfate proteoglycan; keratan sulfate I; keratan sulfate I, degradation product 1; keratan sulfate II (core 2-linked); keratan sulfate II (core 4-linked); chondroitin sulfate A (GalNAc4S-GlcA) proteoglycan; chondroitin sulfate B - dermatan sulfate (IdoA2S-GalNAc4S) proteoglycan; chondroitin sulfate C (GalNAc6S-GlcA) proteoglycan; chondroitin sulfate D (GlcNAc6S-GlcA2S) proteoglycan; chondroitin sulfate E (GalNAc4,6diS-GlcA) proteoglycan; hyaluronate; hyaluronan biosynthesis, precursor 1; de-Fuc form of PA6; PA6; n2m2nmasn; sialyl-Tn antigen; disialyl-T antigen; estradiol-17beta 3-glucuronide; LPL; sarcosine; acetoacetate; pyruvate; (R)-3-hydroxybutanoate; L-lactate; D-lactate; mannose; xylitol; fructose; galactose; ADP-ribose; nicotinate; riboflavin; pyridoxine; pantothenate; folate; retinol; iodide; nitrite; chloride; alpha-tocopherol; alpha-tocotrienol; gamma-tocopherol; gamma-tocotrienol; ITP; dITP; hemoglobin; ascorbate; thiamin; hydrogen-cyanide; homoserine; lepidimoide; leukotriene F4; malonate.

Boundary reactions, extracellular, both ways: oxalate; chitin-component; lipoic acid; glucosamine; selenate; 2-acetyl-1-alkyl-sn-glycero-3-phosphocholine; 1-organyl-2-lyso-sn-glycero-3-phosphocholine; citrulline; apoC-lys; D-xylose; glycophosphatidylinositol-(GPI)-anchored-protein-precursor; 10-formyl-THF; 10-formyl-THF-glu(5); 10-formyl-THF-glu(6); 10-formyl-THF-glu(7); fatty acid pool; 13-cis-retinoyl-glucuronide; 24R,25-dihyoxyvitamin D2; (24R)-24,25-dihydroxycalciol; 4-nitrocatechol; 25-hydroxyvitamin D2; calcidiol; 2-hydroxybutyrate; 2-methylcitrate; 3,4-dihydroxyphenylethyleneglycol; L-dopa; cGMP; L-3-amino-isobutanoate; D-3-amino-isobutanoate; 4-hydroxy-debrisoquine; 4-hydroxyphenylacetate; isocaproic-aldehyde; 4-hydroxy-tolbutamide; 4-nitrophenyl-sulfate; 4-pyridoxate; 5-alpha-dihydrotestosterone; 5alpha-dihydrotestosterone-glucuronide; 5alpha-dihydrotestosterone-sulfate; pentaglutamyl-folate(DHF); 5-hydroxy-omeprazole; 5-methyl-THF; pentaglutamyl-folate(THF); hexaglutamyl-folate(DHF); 6beta-hydroxytestosterone; hexaglutamyl-folate(THF); heptaglutamyl-folate(DHF); heptaglutamyl-folate(THF); L-arabitol; acetaldehyde; acetone; type III A glycolipid; type IIIAb; N-acetylglucosamine; acetylcholine; sialyl(1,3)-sialyl(2,6)-galactosylgloboside; sialyl(2,3)-sialyl(2,6)-galactosylgloboside; 3,8-LD1; disialylgalactosylgloboside; VI3NeuAc-nLc6Cer; adenine; adenosine; ADP; ADP-ribose-2-phosphate; etiocholan-3alpha-ol-17-one 3-glucuronide; 1-alkyl-2-lysoglycerol-3-phosphocholine; AKG; beta-alanine; aldosterone; AMP; androsterone; androsterone-glucuronide; antipyrine; alpha-pinene-oxide; (+)-alpha-pinene; 20alpha-hydroxy-4-pregnen-3-one; aquacob(III)alamin; L-arabinose; bilirubin-bisglucuronoside; bilirubin-monoglucuronoside; bilirubin; cAMP; beta-carotene; (-)-trans-carveol; calcitroic acid; cys-gly; cholate; glycocholate; taurocholate; glycochenodeoxycholate; taurochenodeoxycholate; cholesterol; citrate; CMP; CO; coumarin; creatine; cytosine; L-carnitine; cortisol; corticosterone; cytidine; deoxycytidine; deoxyadenosine; 5-deoxyadenosine; debrisoquin; deoxyguanosine; dehydroascorbic acid; dehydroepiandrosterone sulfate; dihydrofolate; digalactosylceramidesulfate; deoxyinosine; edaravone; 2,6-dimethylheptanoyl-carnitine; dopamine-3-O-sulfate; deoxyribose; deoxyuridine; aflatoxin B1-exo-8,9-epoxide; ebastine; hydroxylated-ebastine; estradiol-17beta; 16-glucuronide-estriol; estrone-glucuronide; estrone 3-sulfate; formate; III3Fuc-nLc6Cer; glycolipid; fucacgalfucgalacglcgalgluside heparan sulfate; IV3NeuAc,III3Fuc-nLc4Cer; IV3Neu5Ac,III4Fuc-Lc4Cer; fucfuc132galacglcgal14acglcgalgluside heparan sulfate; fucfucfucgalacglc13galacglcgal14acglcgalgluside heparan sulfate; fucfucfucgalacglcgal14acglcgalgluside heparan sulfate; lacto-N-fucopentaosyl-III-ceramide; fucgalfucgalacglcgalgluside heparan sulfate; fucosyl-galactosylgloboside; 6-deoxy-L-galactose; gal-glcnac-gal-globoside; galfuc12gal14acglcgalgluside heparan sulfate; galfucgalacglcgal14acglcgalgluside heparan sulfate; galgalfucfucgalacglcgalacglcgal14acglcgalgluside heparan sulfate; galgalgalthcrm heparan sulfate; globoside; GD1beta; (5-L-glutamyl)-L-amino acid; GD1c; GDP; betaine; glycerate; GMP; GP1c.

Boundary reactions, extracellular, both ways: GP1calpha; GQ1b; GQ1balpha; guanosine; GT1a; GSSG; GSH; GTP; guanine; H2O2; 4-hydroxy-17beta-estradiol; umbelliferone; 6-hydroxypaclitaxel; hypoxanthine; IDP; IMP; inositol; inosine; cystine; leukotriene A4; leukotriene B4; leukotriene C4; LTD4; leukotriene E4; limonene; maltose; maltotriose; methanol; L-metanephrine; 3-mercaptolactate-cysteine-disulfide; methylglyoxal; NAD+; NADP+; nicotinamide; nifedipine; hydroxy-nifedipine; NO; norepinephrine sulfate; O2-; 9-O-acetylated-GD3; 9-O-acetylated-GT3; hydroxide; omeprazole; (1R,2S)-naphthalene 1,2-oxide; [protein]-L-lysine; perillyl alcohol; phenylacetylglutamine; phylloquinone; progesterone; D-proline; prostaglandin D2; prostaglandin E1; prostaglandin E2; prostaglandin F2alpha; pyridoxamine; pyridoxal; ribitol; retinoate; retinoyl-glucuronide; ribose; D-serine; (S)-3-sulfolactate; sphingosylphosphorylcholine; sphinganine-1-phosphate; sphingosine-1-phosphate; serotonin; starch structure 1; starch structure 2; succinate; sucrose; D-tagatose; taurine; paclitaxel; thiocyanate; THF; thymine; thymidine; thyroxine; tolbutamide; trehalose; triiodothyronine; 3,5,3-triiodothyronine-4-sulfate; testosterone; testosterone glucuronide; testosterone sulfate; thiosulfate; thromboxane A2; tyramine-O-sulfate; UDP; UMP; uracil; urea; uridine; UTP; vitamin D2; vitamin D3; 12-hydroxydodecanoic acid; 14-hydroxytetradecanoic acid; 16-hydroxyhexadecanoic acid; 19-hydroxytestosterone; galactosylglycerol; maltodecaose; phenylacetylglycine; XTP; itaconate; estriol; etiocholanolone; D-ornithine; D-arginine; ADP-glucose; ADP-mannose; D-ribulose; creatinine; glucose-1,6-bisphosphate; hyodeoxycholate; glycodeoxycholate; L-iduronic acid; 4-nitrophenyl-phosphate; 5-L-gamma-glutamyl; agmatine; D-glucitol; G00022; G00032; G00086; N-acetyl-D-mannosamine; orotate; pyridoxal-phosphate; spermine dialdehyde; xanthurenate; homovanillate; G00040; G00079; G00082; G00083; V3(NeuAc)2-Gb5Cer; n5m2masn; coproporphyrin I; coproporphyrin III; gpi_sig; dgpi_prot heparan sulfate; dem2emgacpail_prot heparan sulfate; glcnac-alpha-1,4-core 2; 3-deoxy-D-glycero-D-galacto-2-nonulosonic acid; eumelanin; core 5; core 7; core 8; mem2emgacpail_prot heparan sulfate; 4-hydroxyretinoic acid; m3gacpail_prot heparan sulfate.

Boundary reactions, extracellular, both ways: spermine; dolichol; glycogen; albumin; 1-Acyl Phosphoglycerol; Fatty Acid 9-Cis-Retinol; adrenic acid; eicosanoate; arachidonate; ATP; Beta-Tocopherol; DPA; ceramide-1P pool; DHA; 1,2-diacylglycerol-LD-TAG pool; (4Z,7Z,10Z,13Z,16Z)-DPA; dihomo-gamma-linolenate; omega-3-arachidonic acid; elaidate; Ley Glycolipid; Leb Glycolipid; (S)-Glycerate; glycogenin G4G7; Glycogen, Structure 4 (Glycogenin-1,6-{2[1,4-Glc], [1,4-Glc]}); Glycogen, Structure 5 (Glycogenin-2[1,4-Glc]); palmitate; palmitolate; cerotic acid; histamine; margaric acid; lignocerate; (6Z,9Z)-octadecadienoic acid; gamma-linolenate; 2-lysolecithin pool; 1-acylglycerol-3P pool; nervonic acid; stearate; oleate; PC-LD pool; PE-LD pool; PG-CL pool; Phytanate; PS-LD pool; pentadecylic acid; retinyl-ester; 9-cis-retinol; 11-cis-retinol; stearidonic acid; TAG-VLDL pool; (6Z,9Z,12Z,15Z,18Z,21Z)-THA; (9Z,12Z,15Z,18Z,21Z)-TPA; (6Z,9Z,12Z,15Z,18Z)-TPA; (9Z,12Z,15Z,18Z)-TTA; EPA; myristic acid; cis-vaccenic acid; Cholesterol Ester; cholesterol-ester pool; cholest-5-ene-3beta,7alpha,24(S)-triol; cholest-5-ene-3beta,7alpha,25-triol; cholest-5-ene-3beta,7alpha,27-triol; 4-aminobutanal; 6-[(1S,2R)-1,2-dihydroxy-3-triphosphooxypropyl]-7,8-dihydropterin; CTP; dGMP; dGTP; glycerone; DHAP; dTMP; dTTP; FAD; formaldehyde; glucose-1-phosphate; isomaltose; 3-keto-beta-D-galactose; lactose-6-phosphate; 3-ketolactose; gamma-glutamyl-beta-cyanoalanine; uroporphyrinogen I; coproporphyrinogen I; gamma-glutamyl-3-aminopropiononitrile; GM2; GM1; PRPP; UDP-glucose; prostaglandin H2; prostaglandin I2; CDP; dTDP; L-3-cyanoalanine; antichymotrypsin; antitrypsin; apoA1; fibrinogen; haptoglobin; plasminogen; prothrombin; [apotransferin]; chitobiose; Chenodeoxycholate; taurolithocholate; glycolithocholate; tauroursodeoxycholate; glycoursodeoxycholate; sulfochenodeoxycholate; Gm4-Pool; glutathionyl-leukotriene C4; S-glutathionyl-2-4-dinitrobenzene; S-glutathionyl-ethacrynic acid; lithocholate; ursodeoxycholate; sulfoglycolithocholate; sulfotaurolithocholate; reverse triiodthyronine; prostaglandin A1; prostaglandin A2; prostaglandin B1; prostaglandin B2; prostaglandin C1; prostaglandin C2; prostaglandin D1; prostaglandin D3; prostaglandin E3; prostaglandin F1alpha; prostaglandin F2beta; prostaglandin G2; malonyl-CoA; eicosanoyl-CoA; CoA; 3-oxodocosanoyl-CoA; spermine monoaldehyde; spermidine monoaldehyde 2; spermidine dialdehyde; hypothiocyanite; spermidine monoaldehyde 1; maltopentaose; beta-casomorphin; beta-casomorphin (1-6); neocasomorphin; neocasomorphin (1-5); apelin-13; apelin-(1-12); maltoheptaose; maltononaose; Cyanosulfurous Acid Anion; Cyanate; 2,3-cyclic-UMP; 3-UMP; kinetensin; kinetensin 1-7.

Boundary reactions, extracellular, both ways: kinetensin 1-8; neuromedin N; neuromedin N(1-4); kinetensin 1-3; kinetensin 4-8; N-acetyl-seryl-aspartyl-lysyl-proline; N-acetyl-seryl-aspartate; lysyl-proline; hypochlorite; nitryl-chloride; gamma-CEHC-glucuronide; gamma-carboxyethyl-hydroxychroman; UDP-galactose; ceramide pool; D-galactosyl-N-acylsphingosine; alloxan; CDP-ethanolamine; 1,2-Diacyl-Sn-Glycerol (Didodecanoyl, N-C12:0); alpha-CEHC-glucuronide; 3-carboxy-alpha-chromanol; hepoxilin A3; 3-Hydroxy Butyryl Carnitine; 3-Hydroxydodecanoylcarnitine; 3-Hydroxydecanoylcarnitine; 3-Hydroxyhexadecenoylcarnitine; 3-Hydroxyhexadecanoylcarnitine; 3-Hydroxy-Isovaleryl Carnitine; 3-Hydroxyoctadecadienoylcarnitine; 3-Hydroxyoctadecanoyl Carnitine; 3-Hydroxy-Octadecenoyl Carnitine; 3-Hydroxy-Tetradecanoyl Carnitine; 3-Hydroxy Tetradecenoyl-7-Carnitine; 3-Hydroxy Trans7,10-Hexadecadienoyl Carnitine; 3-Hydroxy Trans5,8Tetradecadienoyl Carnitine; Decenoyl Carnitine; Decanoyl Carnitine; Sebacoyl Carnitine; Dodecanedioyl Carnitine; Hexadecanedioic Acid Mono-L-Carnitine Ester; Malonyl Carnitine; O-butanoylcarnitine; Succinyl Carnitine; Tiglyl Carnitine; Glutaryl Carnitine; Hexanoyl Carnitine; Adipoyl Carnitine; Octenoyl Carnitine; L-octanoylcarnitine; Suberyl Carnitine; Dodecenoyl Carnitine; Lauroyl Carnitine; Decadienoyl Carnitine; cis-erucic acid; behenic acid; Docosanedioicacid; Isovaleryl Carnitine; Tetradecadienoyl Carnitine; Tetradecenoyl Carnitine; trans-4-hydroxy-L-proline; cobamide-coenzyme; D-alanyl-D-alanine; Beta-Glucans; carnosine; 3alpha,12alpha-dihydroxy-5beta-cholanate; Beta Glucan-Glycocholate Complex; Beta Glucan-Taurocholic Acid Complex; Beta Glucan-Taurodeoxycholic Acid Complex; Glycyl-Glycine; Glycylsarcosine; Gums; Guar Gum-Deoxyxholic Acid Complex; Guar Gum-Glycocholate Complex; Guar Gum-Taurocholic Acid Complex; Leucyl-Glycine; Leucylleucine; Pectin; Pectin-Deoxycholic Acid Complex; Pectin-Glycocholate Complex; Pectin-Taurocholic Acid Complex; Psyllium; Psillium-Glycocholic Acid Complex; Psyllium-Taurocholic Acid Complex; Psyllium-Taurodeoxycholic Acid Complex; S-Sulfo-L-Cysteine; taurodeoxycholate; cysteamine; dephospho-CoA; FMN; hypotaurine; phosphopantetheine; pantetheine; ubiquinone; ubiquinol; 4-hydroxyphenylpyruvate; 3-methyl-2-oxobutyrate; 2-oxo-3-methylvalerate; 4-methyl-2-oxopentanoate; 5-methylthioadenosine; 5-oxoproline; SAH; AICAR; anthranilate; N-carbamoyl-L-aspartate; 2-phospho-D-glycerate; 5-hydroxyindoleacetate; 3-ureidopropionate; phosphocholine; L-cystathionine; dCMP; dimethylglycine; ethanolamine-phosphate; sn-glycerol-3-PC; glyceraldehyde; guanidinoacetate; homocysteine; isocitrate; 4-hydroxy-2-quinolinecarboxylic acid; L-2-aminoadipate; kynurenine; PEP; quinolinate; xanthosine-5-phosphate; xanthosine; 3-phospho-D-glycerate; 3-hydroxyanthranilate; UDP-glucuronate; 3-hydroxy-L-kynurenine; nicotinate ribonucleotide; orotidine-5-phosphate; sn-glycerol-3-phosphate; argininosuccinate; O-acetylcarnitine; O-propanoylcarnitine; (6Z,9Z)-octadecadienoylcarnitine; octadecenoylcarnitine(5); stearoylcarnitine; L-palmitoylcarnitine; palmitoleoyl-carnitine; 3-Methyl-Thio-Propionate; 8,9-EET; 12(S)-HPETE; 15(S)-HPETE; 15-Keto-Prostaglandin F2A; 21-hydroxypregnenolone; 2-oxoadipate; 4-hydroxyphenyllactate; 3-hydroxyisobutyrate; hydracrylate; 3-(3-Hydroxy-Phenyl)Propionate Hydroxy Derivative Glucuronide; 3-Methylhistidine.

Boundary reactions, extracellular, both ways: 3-ureidoisobutyrate; 4-acetamidobutanoate; gamma-butyrobetaine; dihydrothymine; 5,6-Dihydrouracil; 5(S)-HPETE; provitamin D3; Acetyl-Glycine; Acetyl-L-Lysine; N-acetylornithine; Acetyl-Threonine; Adipic Acid; 2-Hydroxyadipic Acid; SAM; 19-Hydroxyandrost-4-Ene-3,17-Dione; O-Arachidonoyl Ethanolamine; biliverdin; (S)-2-aminobutanoate; N-acetylmethionine; 13(S)-HPODE; 5(S)-HETE; prostaglandin J2; lipoxin A4; lipoxin B4; anandamide; 5,6-EET; 11,12-EET; 14,15-EET; 9(10)-EpOME; 12(13)-EpOME; 6-oxo-prostaglandin F1alpha; 5beta-cholestane-3alpha,7alpha,12alpha,24s,25-pentol; 8-Dehydrocholesterol; N-acetyl-L-alanine; N-acetyl-L-asparagine; beta-hydroxy-beta-methylbutyrate; 3-O-methyldopa; 6-trans-LTB4; 15(S)-HETrE; 15-deoxy-PGD2; androsterone sulfate; 5,12,20-TriHETE; 15(S)-HEPE; leukotriene B5; 14,15-DiHETE; cortisone; C12:0-Ethanolamide, Didecanoyl Ethanolamide; Dihomo-Gamma-Linolenoyl Ethanolamide; Docosahexaenoyl Ethanolamide; Docosatetraenoyl Ethanolamide (22:4, Delta 7, 10, 13, 16); Dodecanedioic Acid; (9E)-octadecenoylcarnitine; N-formimino-L-glutamate; methylmalonate; Heptadecanoyl Thanolamide (C17:0); Hexadecenoyl Ethanolamide, C16:1-Ethanolamide (Delta 9); Hexadecanediocacid; homogentisate; homocarnosine; Homocitrulline; hexanoyl-CoA; 20-COOH-LTB4; 20-OH-LTB4; Linoleoyl Ethanolamide; linoleic-carnitine; L-pipecolate; 1-Arachidonoyl Glycerol; 1-Linoleoylglycerol; 1-Oleoylglycerol; 1-Palmitoylglycerol; 1-Stearoylglycerol; (R)-mevalonate; inositol-1-phosphate; N-acetyl-L-aspartate; N-(omega)-hydroxyarginine; Oleoyl Ethanolamide; 1-Arachidonoylglycerophosphoinositol; 1-Palmitoylglycerophosphoinositol; 1-Stearoylglycerophosphoinositol; 2-Linoleoylglycerophosphocholine; 2-Oleoylglycerophosphocholine; 2-Palmitoylglycerophosphocholine; 2-Stearoylglycerophosphocholine; 1-Arachidonoyl-Glycero-3-Phosphocholine; 1-Docosahexaenoylglycerophosphocholine; 1-Eicosadienoylglycerophosphocholine (Delta 11,14); 1-Eicosatrienoylglycerophosphocholine (Delta 11, 14, 17); 1-Heptadecanoylglycerophosphocholine; 1-Linoleoylglycerophosphocholine (Delta 9,12); 1-Myristoylglycerophosphocholine; 1-Pentadecanoylglycerophosphocholine, Sn1-Lpc (15:0); 1-Octadeca-Trienoylglycerophosphocholine, Sn1-Lpc (18:3, Delta 9, 12, 15); 1-Octadeca-Trienoylglycerophosphocholine, Sn1-Lpc (18:3, Delta 6, 9, 12); 1-Nonadecanoylglycerophosphocholine, Sn1-Lpc (19:0); 1-Eicosenoylglycerophosphocholine (Delta 11) ,Sn1-Lpc (20:1); 1-Dihomo-Linolenoylglycerophosphocholine (20:3, Delta 8, 11, 14), Lysopc A C20:3; 1-Eicosatetraenoylglycerophosphocholine (Delta 8, 11, 14, 17), Sn1-Lpc (20:4); 1-Eicosapentenoylglycerophosphocholine (Delta 5, 8, 11, 14, 17), Sn1-Lpc (20:5); 1-Docosatetraenoylglycerophosphocholine (Delta 7, 10, 13, 16), Sn1-Lpc (22:4); 1-Docosapentenoylglycerophosphocholine (Delta 7, 10, 13, 16, 19), Sn1-Lpc (22:5)-W3; 1-Docosapentenoylglycerophosphocholine (Delta 4, 7, 10, 13, 16), Sn1-Lpc (22:5)-W6; 1-Docosahexenoylglycerophosphocholine (Delta 4, 7, 10, 13, 16, 19), Sn1-Lpc (22:6); 1-Lignocericylglycerophosphocholine (24:0), Lysopc A C24; Lysopc A C26:1 (Delta 5); Lysopc A C28:0; Lysopc A C28:1 (Delta 5); 1-Oleoylglycerophosphocholine (Delta 9); 1-Palmitoylglycerophosphocholine; 1-Palmitoleoylglycerophosphocholine (Delta 9); 1-Stearoylglycerophosphocholine; L-hydroxylysine; 1-Didecanoylglycerophosphoethanolamine (C12:0 Pe); 1-Tridecanoylglycerophosphoethanolamine (C13:0 Pe); 1-Myristoylglycerophosphoethanolamine (C14:0 Pe); 1-Pentadecanoylglycerophosphoethanolamine (C15:0 Pe); 1-Hexadecenoylglycerophosphoethanolamine (C16:1 Pe, Delta 9); 1-Heptadecanoylglycerophosphoethanolamine (C17:0 Pe); 1-Eicosatrienoylglycerophosphoethanolamine (Delta 11, 14, 17), Lpe (20:3); 1-Docosatetraenoyglycerophosphoethanolamine (22:4, Delta 7, 10, 13, 16); 1-Docosahexenoylglyceroethanolamine (Delta 4, 7, 10, 13, 16, 19), Lpe (22:6); 2-Linoleoylglycerophosphoethanolamine; 1-Arachidonoyl-Sn-Glycero-3-Phosphoethanolamine; 1-Dihomo-Linolenoylglycerophosphoethanolamine (20:3, Delta 8, 11, 14); 1-Linoleoylglycerophosphoethanolamine (Delta 9,12); Pentadecanoyl Thanolamide (C15:0); 1-Oleoylglycerophosphoethanolamine (Delta 9); 1-Palmitoylglycerophosphoethanolamine; 1-Stearoylglycerophosphoethanolamine; Palmitoylethanolamide; saccharopine; Sebacicacid; Sm (D18:0/24:1), Sphingomyelin; Sm (D18:1/14:0), Sphingomyelin; Sm (D18:1/15:0), Sphingomyelin; Sm (D18:1/16:0), Sphingomyelin; Sm (D18:1/16:1), Sphingomyelin; Sm (D18:1/17:0), Sphingomyelin; Sm (D18:1/18:0), Sphingomyelin; Sm (D18:1/18:1), Sphingomyelin; Sm (D18:1/20:0), Sphingomyelin; Sm (D18:1/20:1), Sphingomyelin; Sm (D18:1/21:0), Sphingomyelin; Sm (D18:1/22:0), Sphingomyelin; Sm (D18:1/22:1), Sphingomyelin; Sm (D18:1/23:0), Sphingomyelin; Sm (D18:0/24:0), Sphingomyelin; Sm (D18:0/25:0), Sphingomyelin; Stearoyl Ethanolamide; Suberic Acid; Cia-5,8, Tetradecadienoic Acid.

Boundary reactions, extracellular, both ways: C14:0-Ethanolamide, Tetradecanoyl Ethanolamide; threonate; N6,N6,N6-trimethyl-L-lysine; Tridecanoyl Thanolamide (C13:0); tetradecenoylcarnitine(5); thromboxane B2; urocanate; 10-HETE; 1-Vaccenoyl-Cholesterol, Cholesterol-Ester (18:1, Delta 11); 1-Linoleoyl-Cholesterol, Cholesterol-Ester (18:2, Delta 9, 12); 1-Gamma-Linolenoyl-Cholesterol, Cholesterol-Ester (18:3, Delta 6, 9, 12); Cholesteryl Arachidonate, Cholesterol-Ester (20:4, Delta 5,8,11,14); 1-Timnodnoyl-Cholesterol, Cholesterol-Ester (20:5, Delta 5,8,11,14,17); Cholesteryl Docosahexanoate, Cholesterol-Ester (22:6, Delta 4,7,10,13,16,19); Acetyl Isoleucine (Chemspider Id: 9964364); N-Acetylleucine; Acetylhomoserine; Phenylacetylglycine_phacgly; 3-(3-Hydroxy-Phenyl)Propionate; 3-methoxytyramine; 5-aminolevulinate; D-Arabitol; N-acetyl-L-glutamate; allantoin; cis-gondoic acid; (8Z,11Z,14Z)-Eicosatrienoic Acid; lauric acid; Glycerol 2-Phosphate; glycolate; L-cysteate; OAA; phenylacetate; Phenyllactate; 3-phosphoserine; (9E)-tetradecenoic acid; 3-Hydroxycinnamic Acid; 3-Hydroxyphenylpropionic Acid (3-Hppa); hippurate; benzoate; P-Cresol; P-Cresol Sulfate; Indoxyl Sulfate; normetanephrine; 16alpha-hydroxyestrone; retinal; maltotetraose; L-Prolinylglycine; dihydrobiopterin; tetrahydrobiopterin; Alanyl-Arginyl-Cysteine; Alanyl-Arginyl-Glycine; Alanyl-Asparaginyl-Leucine; Alanyl-Glycyl-Lysine; Alanyl-Histidyl-Alanine; Alanyl-Lysine-Threonine; Arginyl-Alanyl-Alanine; Arginyl-Alanine-Phenylalanine; Arginyl-Alanyl-Threonine; Arginyl-Arginine; Arginyl-Arginyl-Lysine; Arginyl-Arginyl-Metheonine; Arginyl-Cystinyl-Glycine; Arginyl-Cystinyl-Serine; Arginyl-Glutamyl-Glutamate; Arginyl-Glutamyl-Proline; Arginyl-Glycyl-Glycine; Arginyl-Histidyl-Threonine; Arginyl-Leucyl-Phenylalanine; Arginyl-Lysyl-Aspartate; Arginyl-Phenylalanine-Arginine; Arginyl-Prolyl-Methionine; Arginyl-Prolyl-Threonine; Arginyl-Seryl-Serine; Argtyrval; Arginyl-Valyl-Cysteine; Arginyl-Valyl-Tryptophan; Asparaginyl-Asparaginyl-Arginine; Asparaginyl-Cysteinyl-Cysteine; Asparaginyl-Methionyl-Proline; Asparaginyl-Phenylalanyl-Aspartate; Asparaginyl-Phenylalanyl-Cysteine; Asparaginyl-Tyrosyl-Glycine; Asparaginyl-Tyrosyl-Phenylalanine; Asparaginyl-Tyrosyl-Threonine; Asparaginyl-Alanyl-Arginine; Aspartyl-Asparaginyl-Glutamate; Aspartyl-Glutamate; Aspartyl-Glutamyl-Proline; Aspartyl-Glutamyl-Tryptophan; Aspartyl-Histidyl-Cysteine; Aspartyl-Histidyl-Proline; Aspartyl-Lysyl-Glutamate; Aspartyl-Lysyl-Histidine; Aspartyl-Methionyl-Aspartate; Aspartyl-Prolyl-Lysine; Aspartyl-Valyl-Asparagine; Cystyl-Asparaginyl-Methionine; Cystyl-Aspartyl-Phenylalanine; Cystyl-Cysteine; Cystyl-Glutaminyl-Methionine; Cystyl-Glutamyl-Histidine; Cystyl-Glutamyl-Tryptophan; Cystyl-Leucyl-Threonine; Cystyl-Seryl-Methionine; Cystyl-Tyrosyl-Asparagine; Glutaminyl-Asparaginyl-Glutamine; Glutaminyl-Histidyl-Histidine; Glutaminyl-Histidyl-Lysine; Glutaminyl-Lysyl-Lysine; Glutaminyl-Lysyl-Tryptophan; Glutaminyl-Prolyl-Glutamate; Glutaminyl-Tryptophanyl-Glutamate; Glutaminyl-Tyrosyl-Leucine; Glutaminyl-Arginyl-Leucine; Glutaminyl-Asparaginyl-Leucine; Glutamyl-Glutamate; Glutamyl-Isoleucyl-Lysine; Glutamyl-Leucine; Glutamyl-Methionine; Glutamyl-Methioninyl-Histidine; Glutamyl-Threonine; Glutamyl-Threonyl-Lysine; Glutamyl-Tryptophanyl-Alanine; Glycyl-Histidyl-Asparagine; Glycyl-Histidyl-Lysine; Glycyl-Lysyl-Cysteine; Glycyl-Lysyl-Phenylalanine; Glycyl-Tyrosyl-Lysine; Glycyl-Valyl-Histidine; Histidyl-Arginyl-Cysteine; Histidyl-Arginyl-Serine; Histidyl-Aspartate; Histidyl-Cystyl-Cysteine; Histidyl-Glutaminyl-Alanine; Histidyl-Glutamate; Histidyl-Glutamyl-Glutamine; Histidyl-Lysyl-Lysine; Histidyl-Histidyl-Lysine; Histidyl-Lysyl-Alanine; Histidyl-Lysyl-Glutamate; Histidyl-Lysyl-Isoleucine; Histidyl-Lysyl-Threonine; Histidyl-Lysyl-Valine; Histidyl-Methionine; Histidyl-Methionyl-Glutamine; Histidyl-Phenylalanyl-Arginine; Histidyl-Prolyl-Lysine; Histidyl-Tryptophanyl-Histidine; Isoleucyl-Arginyl-Isoleucine; Isoleucyl-Asparaginyl-Histidine.